Pathway: Pyrimidine metabolism - Nitratireductor kimnyeongensis
KEGG pathway nki00240
Organism: Nitratireductor kimnyeongensis (Prokaryotes > Bacteria > Alphaproteobacteria > Nitratireductor)
Projected from a reference pathway through KEGG orthologs, so not all of it need apply to this organism.
Class: Metabolism > Nucleotide metabolism

Pyrimidine degradation, uracil => beta-alanine, thymine => 3-aminoisobutanoate (module M00046, complete in this genome):
(1) Uracil <=> 5,6-Dihydrouracil. 5,6-Dihydrouracil + NAD+ <=> Uracil + NADH + H+ (R00977, EC 1.3.1.1). Catalysed by dihydropyrimidine dehydrogenase (NAD+) subunit PreT: KW403_02180; dihydropyrimidine dehydrogenase (NAD+) subunit PreA: preA (KW403_02175).
(2) 5,6-Dihydrouracil <=> 3-Ureidopropionate. 5,6-Dihydrouracil + H2O <=> 3-Ureidopropionate (R02269, EC 3.5.2.2). Catalysed by dihydropyrimidinase: hydA (KW403_02090).
(3) 3-Ureidopropionate => beta-Alanine. 3-Ureidopropionate + H2O <=> beta-Alanine + CO2 + Ammonia (R00905, EC 3.5.1.6). Catalysed by beta-ureidopropionase / N-carbamoyl-L-amino-acid hydrolase: KW403_19135, KW403_02085, KW403_11265.
(4) New starting compound: Thymine <=> (R)-5,6-Dihydrothymine. (R)-5,6-Dihydrothymine + NAD+ <=> Thymine + NADH + H+ (R11026, EC 1.3.1.1). Catalysed by dihydropyrimidine dehydrogenase (NAD+) subunit PreT: KW403_02180; dihydropyrimidine dehydrogenase (NAD+) subunit PreA: preA.
(5) (R)-5,6-Dihydrothymine <=> (R)-3-Ureidoisobutyrate. (R)-5,6-Dihydrothymine + H2O <=> (R)-3-Ureidoisobutyrate (R03055, EC 3.5.2.2). Catalysed by dihydropyrimidinase: hydA.
(6) (R)-3-Ureidoisobutyrate => (R)-3-Amino-2-methylpropanoate. (R)-3-Ureidoisobutyrate + H2O <=> (R)-3-Amino-2-methylpropanoate + CO2 + Ammonia (R04666, EC 3.5.1.6). Catalysed by beta-ureidopropionase / N-carbamoyl-L-amino-acid hydrolase: KW403_19135, KW403_02085, KW403_11265.

Pyrimidine ribonucleotide biosynthesis, UMP => UDP/UTP,CDP/CTP (module M00052, complete in this genome):
(1) UMP <=> UDP. ATP + UMP <=> ADP + UDP (R00158, EC 2.7.4.22). Catalysed by uridylate kinase: pyrH (KW403_17020).
(2) UDP <=> UTP. ATP + UDP <=> ADP + UTP (R00156, EC 2.7.4.6). Catalysed by nucleoside-diphosphate kinase: ndk (KW403_15350).
(3) UTP => CTP. ATP + UTP + Ammonia <=> ADP + Orthophosphate + CTP (R00571, EC 6.3.4.2). Catalysed by CTP synthase: KW403_17155. Alternatively: ATP + UTP + L-Glutamine + H2O <=> ADP + Orthophosphate + CTP + L-Glutamate (R00573, EC 6.3.4.2). Catalysed by CTP synthase: KW403_17155.
(4) CTP <=> CDP. ATP + CDP <=> ADP + CTP (R00570, EC 2.7.4.6). Catalysed by nucleoside-diphosphate kinase: ndk.

De novo pyrimidine biosynthesis, glutamine (+ PRPP) => UMP (module M00051, partly present):
(1) L-Glutamine => Carbamoyl phosphate. 2 ATP + L-Glutamine + HCO3- + H2O <=> 2 ADP + Orthophosphate + L-Glutamate + Carbamoyl phosphate (R00575, EC 6.3.5.5). Catalysed by carbamoyl-phosphate synthase large subunit: carB (KW403_02385); carbamoyl-phosphate synthase small subunit: carA (KW403_02365).
(2) Carbamoyl phosphate => N-Carbamoyl-L-aspartate. Carbamoyl phosphate + L-Aspartate <=> Orthophosphate + N-Carbamoyl-L-aspartate (R01397, EC 2.1.3.2). Catalysed by aspartate carbamoyltransferase catalytic subunit: KW403_16885.
(3) N-Carbamoyl-L-aspartate <=> (S)-Dihydroorotate. (S)-Dihydroorotate + H2O <=> N-Carbamoyl-L-aspartate (R01993, EC 3.5.2.3). Catalysed by dihydroorotase: pyrC (KW403_09060), KW403_16880.
(4) (S)-Dihydroorotate <=> Orotate. (S)-Dihydroorotate + Quinone <=> Orotate + Hydroquinone (R01868, EC 1.3.5.2). Catalysed by dihydroorotate dehydrogenase: KW403_11330. Alternatively: (S)-Dihydroorotate + NAD+ <=> Orotate + H+ + NADH (R01869, EC 1.3.1.14). Catalysed by dihydroorotate dehydrogenase electron transfer subunit: KW403_19125; dihydroorotate dehydrogenase (NAD+) catalytic subunit: KW403_19130.
(5) Orotate + 5-Phospho-alpha-D-ribose 1-diphosphate <=> Orotidine 5'-phosphate. Orotidine 5'-phosphate + Diphosphate <=> Orotate + 5-Phospho-alpha-D-ribose 1-diphosphate (R01870, EC 2.4.2.10). Catalysed by orotate phosphoribosyltransferase: KW403_19140, KW403_02290.
(6) Orotidine 5'-phosphate => UMP. Orotidine 5'-phosphate <=> UMP + CO2 (R00965, EC 4.1.1.23). Catalysed by orotidine-5'-phosphate decarboxylase: pyrF (KW403_08490).

Pyrimidine deoxyribonucleotide biosynthesis, UDP => dTTP (module M00938, partly present):
(1) UDP => dUDP. dUDP + Thioredoxin disulfide + H2O <=> Thioredoxin + UDP (R02018, EC 1.17.4.1). Catalysed by ribonucleoside-diphosphate reductase alpha chain: KW403_01210.
(2) dUDP <=> dUTP. ATP + dUDP <=> ADP + dUTP (R02331, EC 2.7.4.6). Catalysed by nucleoside-diphosphate kinase: ndk.
(3) dUTP => dUMP. dUTP + H2O <=> dUMP + Diphosphate (R02100, EC 3.6.1.23). Catalysed by dUTP diphosphatase: dut (KW403_08740).
(4) dUMP => dTMP. dUMP + 5,10-Methylenetetrahydrofolate <=> Dihydrofolate + dTMP (R02101, EC 2.1.1.45). Catalysed by thymidylate synthase: KW403_01640.
(5) dTMP => dTDP. ATP + dTMP <=> ADP + dTDP (R02094, EC 2.7.4.9). Catalysed by dTMP kinase: tmk (KW403_17480).
(6) dTDP <=> dTTP. ATP + dTDP <=> ADP + dTTP (R02093, EC 2.7.4.6). Catalysed by nucleoside-diphosphate kinase: ndk.

Deoxyribonucleotide biosynthesis, ADP/GDP/CDP/UDP => dATP/dGTP/dCTP/dUTP (module M00053, partly present):
(1) ADP => dADP. dADP + Thioredoxin disulfide + H2O <=> Thioredoxin + ADP (R02017, EC 1.17.4.1). Catalysed by ribonucleoside-diphosphate reductase alpha chain: KW403_01210.
(2) dADP => dATP. ATP + dADP <=> ADP + dATP (R01137, EC 2.7.4.6). Catalysed by nucleoside-diphosphate kinase: ndk.
(3) New starting compound: GDP => dGDP. dGDP + Thioredoxin disulfide + H2O <=> GDP + Thioredoxin (R02019, EC 1.17.4.1). Catalysed by ribonucleoside-diphosphate reductase alpha chain: KW403_01210.
(4) dGDP => dGTP. ATP + dGDP <=> ADP + dGTP (R01857, EC 2.7.4.6). Catalysed by nucleoside-diphosphate kinase: ndk.
(5) New starting compound: CDP => dCDP. dCDP + Thioredoxin disulfide + H2O <=> Thioredoxin + CDP (R02024, EC 1.17.4.1). Catalysed by ribonucleoside-diphosphate reductase alpha chain: KW403_01210.
(6) dCDP <=> dCTP. ATP + dCDP <=> ADP + dCTP (R02326, EC 2.7.4.6). Catalysed by nucleoside-diphosphate kinase: ndk.
(7) New starting compound: UDP => dUDP. Reaction R02018 (KW403_01210), as in step 1 of module M00938.
(8) dUDP <=> dUTP. Reaction R02331 (ndk), as in step 2 of module M00938.

Further reactions:
- Uracil => UMP. UMP + Diphosphate <=> Uracil + 5-Phospho-alpha-D-ribose 1-diphosphate (R00966, EC 2.4.2.9). Catalysed by uracil phosphoribosyltransferase: upp (KW403_08820).
- UMP => Uridine. UMP + H2O <=> Uridine + Orthophosphate (R00963, EC 3.1.3.5). Catalysed by 5'/3'-nucleotidase: KW403_19215, surE (KW403_00915); 5'-nucleotidase / UDP-sugar diphosphatase: KW403_03840.
- Uracil <=> Pseudouridine 5'-phosphate. Uracil + D-Ribose 5-phosphate <=> Pseudouridine 5'-phosphate + H2O (R01055, EC 4.2.1.70). Catalysed by pseudouridylate synthase: KW403_16210.
- Uridine <=> Uracil. Uridine + Orthophosphate <=> Uracil + alpha-D-Ribose 1-phosphate (R01876, EC 2.4.2.3). Catalysed by uridine phosphorylase: KW403_11040.
- dUMP => dUDP. ATP + dUMP <=> ADP + dUDP (R02098, EC 2.7.4.9). Catalysed by dTMP kinase: tmk.
- dUMP => Deoxyuridine. dUMP + H2O <=> Deoxyuridine + Orthophosphate (R02102, EC 3.1.3.5, 3.1.3.89). Catalysed by 5'/3'-nucleotidase: KW403_19215, surE; 5'-nucleotidase: KW403_12410, KW403_15070; 5'-nucleotidase / UDP-sugar diphosphatase: KW403_03840.
- Deoxyuridine => dUMP. ATP + Deoxyuridine <=> ADP + dUMP (R02099, EC 2.7.1.21). Catalysed by thymidine kinase: KW403_03050.
- Deoxyuridine <=> Uracil. Deoxyuridine + Orthophosphate <=> Uracil + 2-Deoxy-D-ribose 1-phosphate (R02484, EC 2.4.2.3, 2.4.2.4). Catalysed by uridine phosphorylase: KW403_11040; thymidine phosphorylase: deoA (KW403_08830).
- dTMP => Thymidine. dTMP + H2O <=> Thymidine + Orthophosphate (R01569, EC 3.1.3.5, 3.1.3.89). Catalysed by 5'/3'-nucleotidase: KW403_19215, surE; 5'-nucleotidase: KW403_12410, KW403_15070; 5'-nucleotidase / UDP-sugar diphosphatase: KW403_03840.
- Thymidine => dTMP. ATP + Thymidine <=> ADP + dTMP (R01567, EC 2.7.1.21). Catalysed by thymidine kinase: KW403_03050.
- Thymidine <=> Thymine + 2-Deoxy-D-ribose 1-phosphate. Thymidine + Orthophosphate <=> Thymine + 2-Deoxy-D-ribose 1-phosphate (R01570, EC 2.4.2.4). Catalysed by thymidine phosphorylase: deoA.
- dTTP => dTMP. dTTP + H2O <=> dTMP + Diphosphate (R11323, EC 3.6.1.9, 3.6.1.-). Catalysed by nucleoside triphosphate diphosphatase: mazG (KW403_17280); nucleoside triphosphate pyrophosphatase: KW403_08135, KW403_12010.
- UTP => UMP. UTP + H2O <=> UMP + Diphosphate (R00662, EC 3.6.1.9, 3.6.1.-). Catalysed by nucleoside triphosphate diphosphatase: mazG; nucleoside triphosphate pyrophosphatase: KW403_08135, KW403_12010.
- CTP => CMP. CTP + H2O <=> CMP + Diphosphate (R00515, EC 3.6.1.9, 3.6.1.-). Catalysed by nucleoside triphosphate diphosphatase: mazG; nucleoside triphosphate pyrophosphatase: KW403_08135, KW403_12010.
- CMP => Cytidine. CMP + H2O <=> Cytidine + Orthophosphate (R00511, EC 3.1.3.5). Catalysed by 5'/3'-nucleotidase: KW403_19215, surE; 5'-nucleotidase / UDP-sugar diphosphatase: KW403_03840.
- CMP <=> CDP. ATP + CMP <=> ADP + CDP (R00512, EC 2.7.4.25). Catalysed by CMP/dCMP kinase: cmk (KW403_08880).
- dCMP => Deoxycytidine. dCMP + H2O <=> Deoxycytidine + Orthophosphate (R01664, EC 3.1.3.5, 3.1.3.89). Catalysed by 5'/3'-nucleotidase: KW403_19215, surE; 5'-nucleotidase: KW403_12410, KW403_15070; 5'-nucleotidase / UDP-sugar diphosphatase: KW403_03840.
- dCMP <=> dCDP. ATP + dCMP <=> ADP + dCDP (R01665, EC 2.7.4.25). Catalysed by CMP/dCMP kinase: cmk.
- 2'-Deoxy-5-hydroxymethylcytidine-5'-diphosphate => 2'-Deoxy-5-hydroxymethylcytidine-5'-triphosphate. 2'-Deoxy-5-hydroxymethylcytidine-5'-diphosphate + ATP <=> 2'-Deoxy-5-hydroxymethylcytidine-5'-triphosphate + ADP (R00139, EC 2.7.4.6). Catalysed by nucleoside-diphosphate kinase: ndk.
- Deoxycytidine => Deoxyuridine. Deoxycytidine + H2O <=> Deoxyuridine + Ammonia (R02485, EC 3.5.4.5). Catalysed by cytidine deaminase: KW403_08840.
- dCTP => dUTP. dCTP + H2O <=> dUTP + Ammonia (R02325, EC 3.5.4.13). Catalysed by dCTP deaminase: KW403_10905.
- Cytidine => Uridine. Cytidine + H2O <=> Uridine + Ammonia (R01878, EC 3.5.4.5). Catalysed by cytidine deaminase: KW403_08840.
- 2',3'-Cyclic UMP => 3'-UMP. 2',3'-Cyclic UMP + H2O <=> 3'-UMP (R03538, EC 3.1.4.16). Catalysed by 2',3'-cyclic-nucleotide 2'-phosphodiesterase / 3'-nucleotidase: KW403_01075; 2',3'-cyclic-nucleotide 2'-phosphodiesterase: KW403_05565.
- 3'-UMP => Uridine. 3'-UMP + H2O <=> Uridine + Orthophosphate (R01877, EC 3.1.3.6). Catalysed by 2',3'-cyclic-nucleotide 2'-phosphodiesterase / 3'-nucleotidase: KW403_01075; 5'/3'-nucleotidase: KW403_19215, surE.
- 2',3'-Cyclic CMP => 3'-CMP. 2',3'-Cyclic CMP + H2O <=> 3'-CMP (R03929, EC 3.1.4.16). Catalysed by 2',3'-cyclic-nucleotide 2'-phosphodiesterase / 3'-nucleotidase: KW403_01075; 2',3'-cyclic-nucleotide 2'-phosphodiesterase: KW403_05565.
- 3'-CMP => Cytidine. 3'-CMP + H2O <=> Cytidine + Orthophosphate (R02370, EC 3.1.3.6). Catalysed by 2',3'-cyclic-nucleotide 2'-phosphodiesterase / 3'-nucleotidase: KW403_01075; 5'/3'-nucleotidase: KW403_19215, surE.

Compounds on the reference map, across all species:
UDP; DNA; RNA; CMP; CTP; L-Glutamine; UTP; Urea; beta-Alanine; UMP; Uracil; CDP; 5-Phospho-alpha-D-ribose 1-diphosphate; Carbamoyl phosphate; Thymine; Thymidine; 3-Oxopropanoate; dCMP; Orotate; Uridine; (S)-Dihydroorotate; dTDP; dTMP; dUMP; Cytosine; Malonate; 5,6-Dihydrouracil; N-Carbamoyl-L-aspartate; dCTP; dTTP; dUTP; Cytidine; Deoxyuridine; 2-Deoxy-D-ribose 1-phosphate; dCDP; Barbiturate; Deoxycytidine; 3',5'-Cyclic CMP; 3-Hydroxypropanoate; Orotidine 5'-phosphate; Pseudouridine 5'-phosphate; (R)-3-Amino-2-methylpropanoate; dUDP; 3'-UMP; Carbamate; Pseudouridine; Methylmalonate; 2',3'-Cyclic CMP; 2',3'-Cyclic UMP; 5-Methylcytosine; 3-Ureidopropionate; 5-Hydroxymethyldeoxycytidylate; 5-Methylbarbiturate; 3'-CMP; P1,P4-Bis(5'-uridyl) tetraphosphate; 2'-Deoxy-5-hydroxymethylcytidine-5'-diphosphate; 2'-Deoxy-5-hydroxymethylcytidine-5'-triphosphate; 3-Oxo-3-ureidopropanoate; (Z)-3-Ureidoacrylate peracid; (Z)-3-Peroxyaminoacrylate; Aminoacrylate; Ureidoacrylate; 3-Oxo-3-ureidoisobutyrate; (R)-5,6-Dihydrothymine; (R)-3-Ureidoisobutyrate; 3',5'-Cyclic UMP

Modules complete in this genome:
- Pyrimidine degradation, uracil => beta-alanine, thymine => 3-aminoisobutanoate (M00046)
- Pyrimidine ribonucleotide biosynthesis, UMP => UDP/UTP,CDP/CTP (M00052)

Related pathways:
- Pentose phosphate pathway; Arginine biosynthesis; Alanine, aspartate and glutamate metabolism; Valine, leucine and isoleucine degradation; beta-Alanine metabolism
